Pathway: Flagellar assembly - Candidatus Borrelia rubricentralis P9F1
KEGG pathway brur02040
Organism: Candidatus Borrelia rubricentralis P9F1 (Prokaryotes > Bacteria > Spirochaetota > Spirochaetales)
Projected from a reference pathway through KEGG orthologs, so not all of it need apply to this organism.
Only part of this genome's gene assignments is listed here.
Class: Cellular Processes > Cell motility

## Genes
rpoN (QYZ68_02290): RNA polymerase sigma-54 factor [K03092]
